Iron-sulfur cluster biosynthesis in Azonexus fungiphilus

Class: Cofactor biosynthesis. Proteins placed by automatic annotation (unreviewed entries).

Member: cysteine desulfurase (EC 2.8.1.7). Genes: iscS (DFR40_0760, A0A495WG05)
  (sulfur carrier)-H + L-cysteine = (sulfur carrier)-SH + L-alanine [RHEA:43892]
